A KEGG organism pathway
Organism: Halorubrum salinarum (Prokaryotes > Archaea > Methanobacteriota > Halorubrum)
Genes are placed on KEGG's reference pathway by orthology. The organism may not use every step.

## Reaction sequence 1 (genes listed for only part of it)
Step 1: D-Glucose 1-phosphate => dTDP-glucose. dTTP + D-Glucose 1-phosphate <=> Diphosphate + dTDP-glucose (R02328, EC 2.7.7.24). Catalysed by glucose-1-phosphate thymidylyltransferase: HPS36_00025, HPS36_00200, HPS36_03850; UDP-N-acetylglucosamine diphosphorylase / glucose-1-phosphate thymidylyltransferase / UDP-N-acetylgalactosamine diphosphorylase / glucosamine-1-phosphate N-acetyltransferase / galactosamine-1-phosphate N-acetyltransferase: HPS36_00170.
Step 2: dTDP-glucose => dTDP-4-oxo-6-deoxy-D-glucose. dTDP-glucose <=> dTDP-4-oxo-6-deoxy-D-glucose + H2O (R06513, EC 4.2.1.46). Catalysed by dTDP-glucose 4,6-dehydratase: HPS36_03915.
Step 3: dTDP-4-oxo-6-deoxy-D-glucose => dTDP-4-dehydro-beta-L-rhamnose. Reaction R06514. No gene is listed for this step.
Step 4: dTDP-4-dehydro-beta-L-rhamnose => dTDP-L-rhamnose. Reaction R02777. No gene is listed for this step.

## Compounds on the reference map, across all species
D-Glucose 1-phosphate; dTDP-4-dehydro-beta-L-rhamnose; dTDP-glucose; dTDP-6-deoxy-beta-L-talose; dTDP-L-rhamnose; dTDP-4-amino-4,6-dideoxy-D-glucose; dTDP-D-glucuronate; dTDP-3,4-dioxo-2,6-dideoxy-D-glucose; dTDP-D-fucose; dTDP-4-dimethylamino-4,6-dideoxy-5-C-methyl-D-allose; dTDP-4-oxo-5-C-methyl-L-rhamnose; dTDP-4-amino-4,6-dideoxy-5-C-methyl-D-allose; dTDP-4-oxo-6-deoxy-D-glucose; dTDP-3-oxo-6-deoxy-D-glucose; dTDP-3-oxo-4,6-dideoxy-D-glucose; dTDP-3-amino-3,4,6-trideoxy-D-glucose; dTDP-D-desosamine; dTDP-6-deoxy-D-allose; dTDP-3-methyl-4-oxo-2,6-dideoxy-L-allose; dTDP-L-mycarose; Maltol; dTDP-L-megosamine; dTDP-L-olivose; dTDP-L-oleandrose; dTDP-4-oxo-2,6-dideoxy-D-glucose; dTDP-3-amino-3,6-dideoxy-D-glucose; dTDP-4-oxo-6-deoxy-D-allose; dTDP-4-oxo-2,6-dideoxy-L-mannose; dTDP-4-oxo-2,6-dideoxy-D-allose; dTDP-D-mycaminose; dTDP-3-amino-2,3,6-trideoxy-4-keto-D-glucose; dTDP-5-dimethyl-L-lyxose; dTDP-3-oxo-2,6-dideoxy-D-glucose; dTDP-2,6-dideoxy-D-kanosamine; dTDP-D-angolosamine; dTDP-4-oxo-2,3,6-trideoxy-D-glucose; dTDP-4-amino-2,3,4,6-tetradeoxy-D-glucose; dTDP-D-forosamine; dTDP-3-methyl-4-oxo-2,6-dideoxy-D-glucose; dTDP-3-amino-3,6-dideoxy-alpha-D-galactopyranose; dTDP-3-dimethylamino-3,6-dideoxy-alpha-D-galactopyranose; dTDP-3-dehydro-6-deoxy-alpha-D-galactopyranose; dTDP-3-acetamido-3,6-dideoxy-alpha-D-galactopyranose; dTDP-alpha-D-fucofuranose; dTDP-3-O-methyl-4-oxo-2,6-dideoxy-L-mannose; dTDP-3-N,N-dimethylamino-2,3,6-trideoxy-4-keto-D-glucose; dTDP-3-N,N-dimethylamino-4-oxo-2,3,6-trideoxy-L-allose; dTDP-4-hydroxyamino-4,6-dideoxy-alpha-D-glucose; dTDP-4-deoxy-4-thio-alpha-D-digitoxose; dTDP-3-O-methyl-beta-L-rhamnose; dTDP-4-oxo-alpha-D-xylose; dTDP-4-oxo-2-deoxy-alpha-D-pentos-2-ene; dTDP-4-oxo-2-deoxy-beta-L-xylose; dTDP-4-amino-2,4-dideoxy-beta-L-xylose; dTDP-4-methylamino-2,4-dideoxy-beta-L-xylose; dTDP-4-ethylamino-3-O-methyl-2,4-dideoxy-L-threo-pentopyranose; dTDP-3-methyl-4-oxo-alpha-D-ribopyranose; dTDP-madurosamine

This pathway is Polyketide sugar unit biosynthesis - Halorubrum salinarum.
KEGG pathway hsai00523
Class: Metabolism > Metabolism of terpenoids and polyketides

## Related pathways
Novobiocin biosynthesis; Amino sugar and nucleotide sugar metabolism; Streptomycin biosynthesis
